Archaeal ribosomal proteins in Periweissella cryptocerci 26KH-42

Genome GCF_004358325.1 (Bacilli); 1 of 33 orthologous groups present.

- Rpl7Ae, Ribosomal protein L7Ae (RNA K-turn-binding protein) (COG1358): EQG49_RS12080 (WP_243115717.1, 105 aa)
Not found in this genome: RPP1A (COG2058), RPL13 (COG4352), RPL14A (COG2163), RPL15A (COG1632), RPL18A (COG1727), RPL19A (COG2147), RPL20A (COG2157), RPL21A (COG2139), RPL24A (COG2075), RPL30E (COG1911), RPL31A (COG2097), Rpl32e (COG1717), RPL34A (COG2174), Rpl35A (COG2451), RPL43A (COG1997), RPL37A (COG2126), RPL39 (COG2167), RPL40A (COG1552), RPL42A (COG1631), RPS3A (COG1890), RPS4A (COG1471), RPS6A (COG2125), RPS8A (COG2007), RPS17A (COG1383), RPS19A (COG2238), RPS24A (COG2004), RPS25 (COG4901), RPS26B (COG4830), RPS27ae (COG1998), RPS27A (COG2051), RPS28A (COG2053), RPS30 (COG4919)
